EMBL GEMs Thermomonas fusca DSM 15424: Lysine metabolism
Organism: Thermomonas fusca DSM 15424
16 reactions and 8 genes.
The model file names no subsystems; reactions are grouped by the subsystem or pathway that their identifiers have in BiGG, VMH, KEGG or MetaCyc, so a group may be only a fragment of its pathway.

reaction | equation | compartment | EC | gene rule | PMID
Lysine oxygenase | L-Lysine + O2 -> CO2 + H+ + H2O + 5-Aminopentanamide | cytosol | 1.13.12.2 | - | -
APENTAMAH | H2O + 5-Aminopentanamide -> 5-Aminopentanoate + Ammonia | cytosol | 3.5.1.30 | WP_038053898.1 | -
5-aminopentanoate:2-oxoglutarate aminotransferase | 2-Oxoglutarate + 5-Aminopentanoate <-> L-Glutamate + 5-Oxopentanoate | cytosol | 2.6.1.48 | - | -
2 aminoadipate transaminase | L-Glutamate + 2 Oxoadipate <-> 2-Oxoglutarate + L 2 Aminoadipate | cytosol | 2.6.1.39 | - | -
D Lysine2 oxoglutarate aminotransferase | 2-Oxoglutarate + D-Lysine <-> D-Glutamate + 6-Amino-2-oxohexanoate | cytosol | - | - | -
PPD2CSPp spontaneous cyclization reaction | 6-Amino-2-oxohexanoate <-> H2O + Delta1-Piperideine-2-carboxylate | cytosol | - | - | -
L PipecolateNADP 2 oxidoreductase | H+ + NADPH + Delta1-Piperideine-2-carboxylate -> NADP+ + L-Pipecolate | cytosol | 1.5.1.21 | - | -
L Pipecolateoxygen 1 6 oxidoreductase | O2 + L-Pipecolate -> H+ + Hydrogen peroxide + 2,3,4,5-Tetrahydropyridine-2-carboxylate | cytosol | 1.5.3.7 | - | -
AAPSAS | H+ + H2O + 2,3,4,5-Tetrahydropyridine-2-carboxylate <-> L 2 Aminoadipate 6 semialdehyde | cytosol | 1.2.1.31, 1.4.1.18 | - | -
L-aminoadipate-semialdehyde dehydrogenase (NADH) | H2O + NAD+ + L 2 Aminoadipate 6 semialdehyde -> 2 H+ + NADH + L 2 Aminoadipate | cytosol | 1.2.1.31 | WP_028839418.1 | -
Glutarate-semialdehyde:NAD+ oxidoreductase | H2O + NAD+ + 5-Oxopentanoate -> 2 H+ + NADH + Glutarate | cytosol | 1.2.1.20 | WP_028838193.1 or WP_038054495.1 | -
Glutaryl-CoA synthetase | ATP + CoA + Glutarate -> ADP + Phosphate + Glutaryl-CoA | cytosol | 6.2.1.6 | WP_028839204.1 | -
Glutaryl-CoA dehydrogenase (citosol) | FAD + H+ + Glutaryl-CoA -> Crotonoyl-CoA + CO2 + FADH2 | cytosol | 1.3.99.7 | WP_028838121.1 | -
Lysine racemase | L-Lysine <-> D-Lysine | cytosol | 5.1.1.9 | - | -
2 Oxoadipatelipoamde 2 oxidoreductase decarboxylating and acceptor succinylating | H+ + 2 Oxoadipate + Lipoamide -> CO2 + S-Glutaryldihydrolipoamide | cytosol | 1.2.4.2 | WP_028839944.1 | -
Glutaryl CoAdihydrolipoamide S succinyltransferase | CoA + S-Glutaryldihydrolipoamide -> Dihydrolipoamide + Glutaryl-CoA | cytosol | 2.3.1.61 | WP_028839945.1 | -